Organism: Anthoceros agrestis
Source: MapMan bin assignment (PLAZA 5.0)

Genes assigned to this bin (1):
- AagrBONN_evm.TU.Sc2ySwM_117.2724

MapMan bin: Multi-process regulation > calcium-dependent signalling > SnRK2-interacting calcium sensor activities > SRC1-clade calcium sensor
Identifier: 27.7.3.3
Parent bin: Multi-process regulation > calcium-dependent signalling > SnRK2-interacting calcium sensor activities
